MapMan bin: Protein modification > phosphorylation > CMGC kinase superfamily > CK-II kinase > catalytic alpha subunit
Species: Arabidopsis thaliana
Database: MapMan bin assignment (Mercator4 X4, Ensembl Plants 39)
Identifier: 18.8.3.9.1
Parent bin: Protein modification > phosphorylation > CMGC kinase superfamily > CK-II kinase

Genes assigned to this bin (3):
- CKA1 (casein kinase alpha 1)
- CKA2 (casein kinase II, alpha chain 2)
- CKA3 (Protein kinase superfamily protein)
